L-methionine biosynthesis via de novo pathway in Collinsella acetigenes

Class: Amino-acid biosynthesis. Proteins placed by automatic annotation (unreviewed entries).

Sub-pathway: L-homoserine from L-aspartate
Step 1 of 3: aspartate kinase (EC 2.7.2.4). Genes: HF320_01185 (A0A7X9YHM6)
  L-aspartate + ATP = 4-phospho-L-aspartate + ADP [RHEA:23776]
Step 2 of 3: aspartate-semialdehyde dehydrogenase (EC 1.2.1.11). Genes: asd (HF320_01190, A0A7X9YI84)
  L-aspartate 4-semialdehyde + phosphate + NADP(+) = 4-phospho-L-aspartate + NADPH + H(+) [RHEA:24284]
Step 3 of 3: homoserine dehydrogenase (EC 1.1.1.3). Genes: HF320_05980 (A0A7X9UCH7)
  L-homoserine + NAD(+) = L-aspartate 4-semialdehyde + NADH + H(+) [RHEA:15757]
  L-homoserine + NADP(+) = L-aspartate 4-semialdehyde + NADPH + H(+) [RHEA:15761]

Sub-pathway: L-methionine from L-homocysteine (MetH route)
Step 1 of 1: methionine synthase (EC 2.1.1.13). Genes: HF320_01775 (A0A7X9UAZ4)
  (6S)-5-methyl-5,6,7,8-tetrahydrofolate + L-homocysteine = (6S)-5,6,7,8-tetrahydrofolate + L-methionine [RHEA:11172]

Sub-pathway: O-acetyl-L-homoserine from L-homoserine
Step 1 of 1: homoserine O-acetyltransferase (EC 2.3.1.31). Genes: metA (HF320_01170, A0A7X9YID9)
  L-homoserine + acetyl-CoA = O-acetyl-L-homoserine + CoA [RHEA:13701]
